MapMan bin: Protein homeostasis > protein quality control > ribosome-associated chaperone activities > NAC chaperone heterodimer
Species: Amborella trichopoda
Database: MapMan bin assignment (PLAZA 5.0)
Identifier: 19.1.2.1
Parent bin: Protein homeostasis > protein quality control > ribosome-associated chaperone activities
Child terms with annotated genes: Protein homeostasis > protein quality control > ribosome-associated chaperone activities > NAC chaperone heterodimer > subunit alpha (2); Protein homeostasis > protein quality control > ribosome-associated chaperone activities > NAC chaperone heterodimer > subunit beta (1)

Protein homeostasis > protein quality control > ribosome-associated chaperone activities > NAC chaperone heterodimer > subunit alpha (2):
- ATR0579G004
- ATR0782G117

Protein homeostasis > protein quality control > ribosome-associated chaperone activities > NAC chaperone heterodimer > subunit beta (1):
ATR0618G346
